(S)-allantoin degradation in Acinetobacter calcoaceticus

Class: Nitrogen metabolism. Proteins placed by automatic annotation (unreviewed entries).

Sub-pathway: (S)-ureidoglycolate from allantoate (aminidohydrolase route)
Step 1 of 1: allantoicase (EC 3.5.3.4). Genes: alc (EC844_11933, A0A4R1XKH8)
  allantoate + H2O = (S)-ureidoglycolate + urea [RHEA:11016]
